UDP-alpha-D-glucuronate biosynthesis in Tessaracoccus flavus

Class: Nucleotide-sugar biosynthesis. Proteins placed by automatic annotation (unreviewed entries).

Sub-pathway: UDP-alpha-D-glucuronate from UDP-alpha-D-glucose
Step 1 of 1: UDP-glucose 6-dehydrogenase (EC 1.1.1.22). Genes: RPIT_00495 (A0A1Q2CBK1), RPIT_03895 (A0A1Q2CD62)
  UDP-alpha-D-glucose + 2 NAD(+) + H2O = UDP-alpha-D-glucuronate + 2 NADH + 3 H(+) [RHEA:23596]
